Organism: Populus trichocarpa
Source: PlantRegMap
Method: promoter motif matches that lie in conserved elements or pass the FunTFBS conservation filter

Targets with a functional binding site (FunTFBS) (197):
Potri.001G017500, Potri.001G044100, Potri.001G044400, Potri.001G056200, Potri.001G073900, Potri.001G092800, Potri.001G119800, Potri.001G123400, Potri.001G166900, Potri.001G174300, Potri.001G242500, Potri.001G244800, Potri.001G320800, Potri.001G325100, Potri.001G349000, Potri.001G399600, Potri.001G404100, Potri.001G430100, Potri.001G435400, Potri.002G001700, Potri.002G017200, Potri.002G021900, Potri.002G047700, Potri.002G069000, Potri.002G081000,
Potri.002G119700, Potri.002G125900, Potri.002G143100, Potri.002G196100, Potri.002G205100, Potri.002G256200, Potri.003G004000, Potri.003G031000, Potri.003G046100, Potri.003G047700, Potri.003G077600, Potri.003G080000, Potri.003G133200, Potri.003G168300, Potri.003G169600, Potri.003G192300, Potri.003G207400, Potri.004G038000, Potri.004G087500, Potri.004G108300, Potri.004G115500, Potri.004G148400, Potri.004G183100, Potri.004G209600, Potri.004G224400,
Potri.004G234300, Potri.005G040700, Potri.005G040800, Potri.005G058800, Potri.005G062500, Potri.005G078600, Potri.005G084800, Potri.005G085200, Potri.005G118200, Potri.005G159600, Potri.005G161900, Potri.005G178300, Potri.005G179000, Potri.005G182600, Potri.005G192600, Potri.005G198500, Potri.005G224400, Potri.005G232300, Potri.005G239800, Potri.005G240200, Potri.006G053000, Potri.006G061600, Potri.006G119400, Potri.006G125400, Potri.006G139800,
Potri.006G170700, Potri.006G203800, Potri.006G208300, Potri.006G212600, Potri.006G229100, Potri.006G235100, Potri.006G240500, Potri.006G276300, Potri.006G276400, Potri.006G277500, Potri.007G017500, Potri.007G033400, Potri.007G046900, Potri.007G058700, Potri.007G087100, Potri.007G089200, Potri.007G090400, Potri.007G090900, Potri.008G058500, Potri.008G074800, Potri.008G086000, Potri.008G117600, Potri.008G128200, Potri.008G129500, Potri.008G133700,
Potri.008G142900, Potri.008G144800, Potri.008G151200, Potri.008G152600, Potri.008G157800, Potri.008G158200, Potri.008G190500, Potri.008G198900, Potri.009G042900, Potri.009G060800, Potri.009G075000, Potri.009G078100, Potri.009G094100, Potri.009G133500, Potri.009G143000, Potri.009G163300, Potri.010G003200, Potri.010G047100, Potri.010G062900, Potri.010G085900, Potri.010G089700, Potri.010G108500, Potri.010G125900, Potri.010G143900, Potri.010G153100,
Potri.010G169400, Potri.010G180800, Potri.010G199100, Potri.010G199600, Potri.010G204300, Potri.010G208000, Potri.011G047500, Potri.012G031100, Potri.012G046300, Potri.012G073600, Potri.012G080100, Potri.012G086500, Potri.012G091900, Potri.012G111100, Potri.012G114200, Potri.013G003400, Potri.013G014900, Potri.013G028800, Potri.013G029800, Potri.013G047300, Potri.013G055300, Potri.013G110800, Potri.013G133300, Potri.013G146100, Potri.014G058800,
Potri.014G069600, Potri.014G106000, Potri.014G120100, Potri.014G120700, Potri.014G127700, Potri.014G131400, Potri.014G136100, Potri.014G137700, Potri.014G166300, Potri.014G170800, Potri.015G017500, Potri.015G022100, Potri.015G061900, Potri.015G068600, Potri.015G074200, Potri.015G075300, Potri.015G088300, Potri.015G109200, Potri.015G124800, Potri.016G074900, Potri.016G089800, Potri.016G089900, Potri.016G097100, Potri.016G120000, Potri.016G124900,
Potri.016G125000, Potri.016G126100, Potri.016G141900, Potri.017G043200, Potri.017G051700, Potri.017G077500, Potri.017G112700, Potri.017G114600, Potri.017G118900, Potri.017G138900, Potri.017G144800, Potri.018G020700, Potri.018G128900, Potri.019G083000, Potri.019G090300, Potri.019G125000, Potri.T016900, Potri.T063000, Potri.T066700, Potri.T130400, Potri.T145200, Potri.T146500

Targets with a motif in a conserved element (263):
Potri.007G096400 Potri.010G050900 Potri.009G160800 Potri.009G100200 Potri.015G038100 Potri.011G163700 Potri.001G066700 Potri.006G040700 Potri.004G188300 Potri.005G206200 Potri.001G085800 Potri.007G132800 Potri.001G132900 Potri.001G042000 Potri.010G184600 Potri.013G025800 Potri.010G202400 Potri.012G105000 Potri.001G056500 Potri.001G235300 Potri.008G159200 Potri.008G151600 Potri.001G170500 Potri.004G156000 Potri.006G086500
Potri.013G022900 Potri.012G081700 Potri.002G240300 Potri.001G205800 Potri.011G164100 Potri.010G145000 Potri.001G251000 Potri.010G188400 Potri.006G104700 Potri.001G031800 Potri.011G007700 Potri.010G152000 Potri.013G090000 Potri.002G167100 Potri.003G171500 Potri.006G133100 Potri.013G111900 Potri.005G083300 Potri.004G190500 Potri.018G015700 Potri.007G032000 Potri.005G115400 Potri.T146000 Potri.002G028500 Potri.007G097300
Potri.001G438800 Potri.008G186700 Potri.002G197300 Potri.001G301100 Potri.012G005800 Potri.018G062500 Potri.005G120300 Potri.001G179300 Potri.009G024500 Potri.001G368900 Potri.002G167300 Potri.008G057300 Potri.010G001200 Potri.005G095000 Potri.010G192800 Potri.018G048700 Potri.019G111400 Potri.004G132400 Potri.010G190200 Potri.006G259800 Potri.013G105600 Potri.002G064400 Potri.012G002700 Potri.002G106700 Potri.005G218800
Potri.014G006500 Potri.001G186700 Potri.006G258600 Potri.002G029400 Potri.T128000 Potri.014G098600 Potri.001G402800 Potri.014G096900 Potri.009G036700 Potri.008G126600 Potri.013G035800 Potri.018G095800 Potri.012G057600 Potri.013G091000 Potri.001G066200 Potri.T132100 Potri.013G009500 Potri.014G148100 Potri.011G169000 Potri.001G069000 Potri.006G114600 Potri.012G134100 Potri.001G011600 Potri.001G134000 Potri.006G190700
Potri.010G118800 Potri.004G215900 Potri.004G158500 Potri.019G095200 Potri.002G088900 Potri.004G026700 Potri.002G104100 Potri.010G193300 Potri.003G006300 Potri.010G131900 Potri.010G248300 Potri.016G025000 Potri.009G014300 Potri.012G141000 Potri.008G059200 Potri.017G026500 Potri.001G115600 Potri.006G040300 Potri.008G162600 Potri.018G047300 Potri.011G094200 Potri.008G158000 Potri.006G131300 Potri.006G051100 Potri.014G093100
Potri.002G173000 Potri.009G026100 Potri.015G118000 Potri.005G159400 Potri.014G012600 Potri.T063500 Potri.005G248100 Potri.003G099400 Potri.008G157200 Potri.004G199400 Potri.T099400 Potri.006G065700 Potri.010G196400 Potri.007G006400 Potri.013G118900 Potri.010G157900 Potri.007G134400 Potri.012G002000 Potri.006G059200 Potri.011G105400 Potri.015G077500 Potri.010G233600 Potri.016G101900 Potri.012G053500 Potri.005G130200
Potri.012G052300 Potri.018G015100 Potri.011G058800 Potri.001G018000 Potri.008G161200 Potri.006G061700 Potri.004G074300 Potri.004G100000 Potri.005G233300 Potri.006G147300 Potri.001G029600 Potri.001G011700 Potri.003G105000 Potri.002G259300 Potri.008G085900 Potri.012G063800 Potri.001G263100 Potri.009G117300 Potri.014G138600 Potri.004G129900 Potri.006G164600 Potri.002G180800 Potri.015G062100 Potri.015G007200 Potri.004G196800
Potri.013G132300 Potri.005G141200 Potri.010G215200 Potri.001G282000 Potri.005G077200 Potri.008G061700 Potri.011G065900 Potri.002G083200 Potri.014G081300 Potri.006G033500 Potri.018G108100 Potri.004G166600 Potri.008G063800 Potri.008G181400 Potri.007G021500 Potri.015G143700 Potri.012G050600 Potri.015G061100 Potri.016G103400 Potri.009G025300 Potri.002G088600 Potri.007G027500 Potri.005G060700 Potri.004G140100 Potri.003G170400
Potri.014G031500 Potri.010G078300 Potri.014G106800 Potri.006G131800 Potri.004G076600 Potri.008G157900 Potri.005G248900 Potri.001G112400 Potri.014G031200 Potri.003G110100 Potri.009G027200 Potri.014G085700 Potri.004G199500 Potri.003G063400 Potri.017G099100 Potri.T051700 Potri.010G031700 Potri.010G087700 Potri.019G055500 Potri.001G049400 Potri.010G231100 Potri.008G159800 Potri.010G072200 Potri.006G252500 Potri.009G124900
Potri.010G076700 Potri.016G029600 Potri.005G176500 Potri.009G149000 Potri.006G162300 Potri.004G162400 Potri.014G023000 Potri.014G145100 Potri.001G384000 Potri.002G166300 Potri.014G180600 Potri.010G128800 Potri.014G029000 Potri.017G087300 Potri.008G052100 Potri.008G152900 Potri.002G016000 Potri.005G252600 Potri.008G166000 Potri.013G028900 Potri.014G115500 Potri.015G048100 Potri.009G106700 Potri.019G014700 Potri.019G045000
Potri.001G438600 Potri.009G096000 Potri.011G111900 Potri.008G191600 Potri.T016600 Potri.006G131900 Potri.T015800 Potri.002G046300 Potri.017G107500 Potri.015G143900 Potri.013G098900 Potri.007G007800 Potri.009G160900

Regulon: Potri.003G097600 targets
